Organism: Neolewinella litorea. Proteins placed by automatic annotation (unreviewed entries).

Sub-pathway: 5-aminolevulinate from L-glutamyl-tRNA(Glu)
Step 1 of 2: glutamyl-tRNA reductase (EC 1.2.1.70). Genes: hemA (E4021_09720, A0A4S4NJD6)
  (S)-4-amino-5-oxopentanoate + tRNA(Glu) + NADP(+) = L-glutamyl-tRNA(Glu) + NADPH + H(+) [RHEA:12344]
Step 2 of 2: glutamate-1-semialdehyde 2,1-aminomutase (EC 5.4.3.8). Genes: hemL (E4021_16955, A0A4S4N8W0)
  (S)-4-amino-5-oxopentanoate = 5-aminolevulinate [RHEA:14265]

Sub-pathway: coproporphyrinogen-III from 5-aminolevulinate
Step 1 of 4: porphobilinogen synthase (EC 4.2.1.24). Genes: hemB (E4021_12465, A0A4S4NE85)
  2 5-aminolevulinate = porphobilinogen + 2 H2O + H(+) [RHEA:24064]
Step 4 of 4: uroporphyrinogen decarboxylase (EC 4.1.1.37). Genes: hemE (E4021_01330, A0A4S4NMU2)
  uroporphyrinogen III + 4 H(+) = coproporphyrinogen III + 4 CO2 [RHEA:19865]

Sub-pathway: protoporphyrin-IX from protoporphyrinogen-IX
Step 1 of 1. Genes: E4021_07580 (A0A4V3XLE9)
  protoporphyrinogen IX + 3 A = protoporphyrin IX + 3 AH2 [RHEA:62000]

Pathway: protoporphyrin-IX biosynthesis (porphyrin-containing compound metabolism) in Neolewinella litorea.
